# Nutrient uptake > nitrogen assimilation > nitrate uptake system > nitrate transporter (NRT2)

Organism: Triticum dicoccoides
Source: MapMan bin assignment (PLAZA 5.0)

Genes assigned to this bin (20):
LOC119300151, LOC119314649, LOC119325165, LOC119325484, LOC119339166, LOC119358826, LOC119367121, TRIDC3AG038080, TRIDC3BG042860, TRIDC6AG003740, TRIDC6AG003760, TRIDC6AG003780, TRIDC6AG004020, TRIDC6AG004030, TRIDC6BG005460, TRIDC6BG005470, TRIDC6BG005480, TRIDC6BG005700, TRIDC6BG005710, TRIDC7AG059770

Identifier: 25.1.2.5
Parent bin: Nutrient uptake > nitrogen assimilation > nitrate uptake system
